MapMan bin: RNA processing > pre-mRNA splicing > U2-type-intron-specific major spliceosome > U5 small nuclear ribonucleoprotein particle (snRNP) > protein factor (SNU114/U5-116kDa)
Species: Oryza sativa Kitaake
Database: MapMan bin assignment (PLAZA 5.0)
Identifier: 16.2.1.4.2
Parent bin: RNA processing > pre-mRNA splicing > U2-type-intron-specific major spliceosome > U5 small nuclear ribonucleoprotein particle (snRNP)

Genes assigned to this bin (1):
- OsKitaake06g209600
